Histidine biosynthesis in Deinococcus radiodurans R1 ATCC 13939 DSM 20539

Genome GCF_000008565.1 (Deinococcota); 10 of 11 orthologous groups present.

- PrsA, Phosphoribosylpyrophosphate synthetase (COG0462; EC 2.7.6.1): DR_RS07460 (WP_187767767.1, 320 aa)
- HisG, ATP phosphoribosyltransferase (COG0040; EC 2.4.2.17): DR_RS07410 (WP_010888084.1, 218 aa)
- HisI2, Phosphoribosyl-ATP pyrophosphohydrolase (COG0140; EC 3.6.1.31): DR_RS03795 (WP_010887378.1, 218 aa)
- HisI1, Phosphoribosyl-AMP cyclohydrolase (COG0139; EC 3.5.4.19): DR_RS03795 (WP_010887378.1, 218 aa)
- HisA, Phosphoribosylformimino-5-aminoimidazole carboxamide ribonucleotide (ProFAR) isomerase (COG0106; EC 5.3.1.16): DR_RS12840 (WP_010889120.1, 238 aa)
- HisF, Imidazole glycerol-phosphate, synthase subunit (COG0107; EC 4.3.2.10): DR_RS03790 (WP_027480000.1, 261 aa)
- HisH, Imidazole glycerol-phosphate synthase, glutamine amidotransferase subunit (COG0118; EC 4.3.2.10): DR_RS02200 (WP_010887071.1, 215 aa)
- HisB2, Imidazole glycerol-phosphate dehydratase (COG0131; EC 4.2.1.19): DR_RS02190 (WP_027479567.1, 195 aa)
- HIS2, Histidinol phosphatase, PHP family (COG1387; EC 3.1.3.15): DR_RS02410 (WP_010887112.1, 572 aa), DR_RS02425 (WP_010887115.1, 260 aa)
- HisD, Histidinol dehydrogenase (COG0141; EC 1.1.1.23): DR_RS10970 (WP_010888771.1, 436 aa)
Not found in this genome: HisB1/GmhB (COG0241)
